# Amino acid metabolism > biosynthesis > aspartate family > aspartate-derived amino acids > isoleucine > acetolactate synthase complex

Organism: Secale cereale
Source: MapMan bin assignment (PLAZA 5.0)

Amino acid metabolism > biosynthesis > aspartate family > aspartate-derived amino acids > isoleucine > acetolactate synthase complex > catalytic subunit (2):
GWHGASIY010173, GWHGASIY033070

Amino acid metabolism > biosynthesis > aspartate family > aspartate-derived amino acids > isoleucine > acetolactate synthase complex > regulatory subunit (2):
GWHGASIY018854, GWHGASIY032127

Identifier: 4.1.2.2.8.3
Parent bin: Amino acid metabolism > biosynthesis > aspartate family > aspartate-derived amino acids > isoleucine
Child terms with annotated genes: Amino acid metabolism > biosynthesis > aspartate family > aspartate-derived amino acids > isoleucine > acetolactate synthase complex > catalytic subunit (2); Amino acid metabolism > biosynthesis > aspartate family > aspartate-derived amino acids > isoleucine > acetolactate synthase complex > regulatory subunit (2)
